Pathway: Fatty acid biosynthesis - Pseudolactococcus paracarnosus
KEGG pathway lpaa00061
Organism: Pseudolactococcus paracarnosus (Prokaryotes > Bacteria > Bacilli > Pseudolactococcus)
Projected from a reference pathway through KEGG orthologs, so not all of it need apply to this organism.
Class: Metabolism > Lipid metabolism

Fatty acid biosynthesis, elongation (module M00083, complete in this genome)
(1) Acetyl-[acyl-carrier protein] + Malonyl-[acyl-carrier protein] => Acetoacetyl-[acp]. Acetyl-[acyl-carrier protein] + Malonyl-[acyl-carrier protein] <=> Acetoacetyl-[acp] + CO2 + Acyl-carrier protein (R04355, EC 2.3.1.179). Catalysed by 3-oxoacyl-[acyl-carrier-protein] synthase II: BHS01_07390.
(2) Acetoacetyl-[acp] <=> (3R)-3-Hydroxybutanoyl-[acyl-carrier protein]. (3R)-3-Hydroxybutanoyl-[acyl-carrier protein] + NADP+ <=> Acetoacetyl-[acp] + NADPH + H+ (R04533, EC 1.1.1.100). Catalysed by 3-oxoacyl-[acyl-carrier protein] reductase: BHS01_07395, BHS01_09775.
(3) (3R)-3-Hydroxybutanoyl-[acyl-carrier protein] <=> But-2-enoyl-[acyl-carrier protein]. (3R)-3-Hydroxybutanoyl-[acyl-carrier protein] <=> But-2-enoyl-[acyl-carrier protein] + H2O (R04428, EC 4.2.1.59). Catalysed by 3-hydroxyacyl-[acyl-carrier-protein] dehydratase: BHS01_07380.
(4) But-2-enoyl-[acyl-carrier protein] <=> Butyryl-[acp]. Butyryl-[acp] + NAD+ <=> But-2-enoyl-[acyl-carrier protein] + NADH + H+ (R04429, EC 1.3.1.9). Catalysed by enoyl-[acyl-carrier protein] reductase II: BHS01_07405.
(5) Butyryl-[acp] + Malonyl-[acyl-carrier protein] => 3-Oxohexanoyl-[acp]. Butyryl-[acp] + Malonyl-[acyl-carrier protein] <=> 3-Oxohexanoyl-[acp] + CO2 + Acyl-carrier protein (R04952, EC 2.3.1.179). Catalysed by 3-oxoacyl-[acyl-carrier-protein] synthase II: BHS01_07390.
(6) 3-Oxohexanoyl-[acp] <=> (3R)-3-Hydroxyhexanoyl-[acyl-carrier protein]. (3R)-3-Hydroxyhexanoyl-[acyl-carrier protein] + NADP+ <=> 3-Oxohexanoyl-[acp] + NADPH + H+ (R04953, EC 1.1.1.100). Catalysed by 3-oxoacyl-[acyl-carrier protein] reductase: BHS01_07395, BHS01_09775.
(7) (3R)-3-Hydroxyhexanoyl-[acyl-carrier protein] <=> trans-Hex-2-enoyl-[acp]. (3R)-3-Hydroxyhexanoyl-[acyl-carrier protein] <=> trans-Hex-2-enoyl-[acp] + H2O (R04954, EC 4.2.1.59). Catalysed by 3-hydroxyacyl-[acyl-carrier-protein] dehydratase: BHS01_07380.
(8) trans-Hex-2-enoyl-[acp] <=> Hexanoyl-[acp]. Hexanoyl-[acp] + NAD+ <=> trans-Hex-2-enoyl-[acp] + NADH + H+ (R04955, EC 1.3.1.9). Catalysed by enoyl-[acyl-carrier protein] reductase II: BHS01_07405.
(9) Hexanoyl-[acp] + Malonyl-[acyl-carrier protein] => 3-Oxooctanoyl-[acp]. Hexanoyl-[acp] + Malonyl-[acyl-carrier protein] <=> 3-Oxooctanoyl-[acp] + CO2 + Acyl-carrier protein (R04957, EC 2.3.1.179). Catalysed by 3-oxoacyl-[acyl-carrier-protein] synthase II: BHS01_07390.
(10) 3-Oxooctanoyl-[acp] <=> (3R)-3-Hydroxyoctanoyl-[acyl-carrier protein]. (3R)-3-Hydroxyoctanoyl-[acyl-carrier protein] + NADP+ <=> 3-Oxooctanoyl-[acp] + NADPH + H+ (R04536, EC 1.1.1.100). Catalysed by 3-oxoacyl-[acyl-carrier protein] reductase: BHS01_07395, BHS01_09775.
(11) (3R)-3-Hydroxyoctanoyl-[acyl-carrier protein] <=> trans-Oct-2-enoyl-[acp]. (3R)-3-Hydroxyoctanoyl-[acyl-carrier protein] <=> trans-Oct-2-enoyl-[acp] + H2O (R04537, EC 4.2.1.59). Catalysed by 3-hydroxyacyl-[acyl-carrier-protein] dehydratase: BHS01_07380.
(12) trans-Oct-2-enoyl-[acp] <=> Octanoyl-[acp]. Octanoyl-[acp] + NAD+ <=> trans-Oct-2-enoyl-[acp] + NADH + H+ (R04958, EC 1.3.1.9). Catalysed by enoyl-[acyl-carrier protein] reductase II: BHS01_07405.
(13) Octanoyl-[acp] + Malonyl-[acyl-carrier protein] => 3-Oxodecanoyl-[acp]. Octanoyl-[acp] + Malonyl-[acyl-carrier protein] <=> 3-Oxodecanoyl-[acp] + CO2 + Acyl-carrier protein (R04960, EC 2.3.1.179). Catalysed by 3-oxoacyl-[acyl-carrier-protein] synthase II: BHS01_07390.
(14) 3-Oxodecanoyl-[acp] <=> (3R)-3-Hydroxydecanoyl-[acyl-carrier protein]. (3R)-3-Hydroxydecanoyl-[acyl-carrier protein] + NADP+ <=> 3-Oxodecanoyl-[acp] + NADPH (R04534, EC 1.1.1.100). Catalysed by 3-oxoacyl-[acyl-carrier protein] reductase: BHS01_07395, BHS01_09775.
(15) (3R)-3-Hydroxydecanoyl-[acyl-carrier protein] <=> trans-Dec-2-enoyl-[acp]. (3R)-3-Hydroxydecanoyl-[acyl-carrier protein] <=> trans-Dec-2-enoyl-[acp] + H2O (R04535, EC 4.2.1.59). Catalysed by 3-hydroxyacyl-[acyl-carrier-protein] dehydratase: BHS01_07380.
(16) trans-Dec-2-enoyl-[acp] <=> Decanoyl-[acp]. Decanoyl-[acp] + NAD+ <=> trans-Dec-2-enoyl-[acp] + NADH + H+ (R04961, EC 1.3.1.9). Catalysed by enoyl-[acyl-carrier protein] reductase II: BHS01_07405.
(17) Decanoyl-[acp] + Malonyl-[acyl-carrier protein] => 3-Oxododecanoyl-[acp]. Decanoyl-[acp] + Malonyl-[acyl-carrier protein] <=> 3-Oxododecanoyl-[acp] + CO2 + Acyl-carrier protein (R04963, EC 2.3.1.179). Catalysed by 3-oxoacyl-[acyl-carrier-protein] synthase II: BHS01_07390.
(18) 3-Oxododecanoyl-[acp] <=> (3R)-3-Hydroxydodecanoyl-[acyl-carrier protein]. (3R)-3-Hydroxydodecanoyl-[acyl-carrier protein] + NADP+ <=> 3-Oxododecanoyl-[acp] + NADPH + H+ (R04964, EC 1.1.1.100). Catalysed by 3-oxoacyl-[acyl-carrier protein] reductase: BHS01_07395, BHS01_09775.
(19) (3R)-3-Hydroxydodecanoyl-[acyl-carrier protein] <=> trans-Dodec-2-enoyl-[acp]. (3R)-3-Hydroxydodecanoyl-[acyl-carrier protein] <=> trans-Dodec-2-enoyl-[acp] + H2O (R04965, EC 4.2.1.59). Catalysed by 3-hydroxyacyl-[acyl-carrier-protein] dehydratase: BHS01_07380.
(20) trans-Dodec-2-enoyl-[acp] <=> Dodecanoyl-[acyl-carrier protein]. Dodecanoyl-[acyl-carrier protein] + NAD+ <=> trans-Dodec-2-enoyl-[acp] + NADH + H+ (R04724, EC 1.3.1.9). Catalysed by enoyl-[acyl-carrier protein] reductase II: BHS01_07405.
(21) Dodecanoyl-[acyl-carrier protein] + Malonyl-[acyl-carrier protein] => 3-Oxotetradecanoyl-[acp]. Dodecanoyl-[acyl-carrier protein] + Malonyl-[acyl-carrier protein] <=> 3-Oxotetradecanoyl-[acp] + CO2 + Acyl-carrier protein (R04726, EC 2.3.1.179). Catalysed by 3-oxoacyl-[acyl-carrier-protein] synthase II: BHS01_07390.
(22) 3-Oxotetradecanoyl-[acp] <=> (3R)-3-Hydroxytetradecanoyl-[acyl-carrier protein]. (3R)-3-Hydroxytetradecanoyl-[acyl-carrier protein] + NADP+ <=> 3-Oxotetradecanoyl-[acp] + NADPH + H+ (R04566, EC 1.1.1.100). Catalysed by 3-oxoacyl-[acyl-carrier protein] reductase: BHS01_07395, BHS01_09775.
(23) (3R)-3-Hydroxytetradecanoyl-[acyl-carrier protein] <=> trans-Tetradec-2-enoyl-[acp]. (3R)-3-Hydroxytetradecanoyl-[acyl-carrier protein] <=> trans-Tetradec-2-enoyl-[acp] + H2O (R04568, EC 4.2.1.59). Catalysed by 3-hydroxyacyl-[acyl-carrier-protein] dehydratase: BHS01_07380.
(24) trans-Tetradec-2-enoyl-[acp] <=> Tetradecanoyl-[acp]. Tetradecanoyl-[acp] + NAD+ <=> trans-Tetradec-2-enoyl-[acp] + NADH + H+ (R04966, EC 1.3.1.9). Catalysed by enoyl-[acyl-carrier protein] reductase II: BHS01_07405.
(25) Tetradecanoyl-[acp] + Malonyl-[acyl-carrier protein] => 3-Oxohexadecanoyl-[acp]. Tetradecanoyl-[acp] + Malonyl-[acyl-carrier protein] <=> 3-Oxohexadecanoyl-[acp] + CO2 + Acyl-carrier protein (R04968, EC 2.3.1.179). Catalysed by 3-oxoacyl-[acyl-carrier-protein] synthase II: BHS01_07390.
(26) 3-Oxohexadecanoyl-[acp] <=> (3R)-3-Hydroxypalmitoyl-[acyl-carrier protein]. (3R)-3-Hydroxypalmitoyl-[acyl-carrier protein] + NADP+ <=> 3-Oxohexadecanoyl-[acp] + NADPH + H+ (R04543, EC 1.1.1.100). Catalysed by 3-oxoacyl-[acyl-carrier protein] reductase: BHS01_07395, BHS01_09775.
(27) (3R)-3-Hydroxypalmitoyl-[acyl-carrier protein] <=> trans-Hexadec-2-enoyl-[acp]. (3R)-3-Hydroxypalmitoyl-[acyl-carrier protein] <=> trans-Hexadec-2-enoyl-[acp] + H2O (R04544, EC 4.2.1.59). Catalysed by 3-hydroxyacyl-[acyl-carrier-protein] dehydratase: BHS01_07380.
(28) trans-Hexadec-2-enoyl-[acp] <=> Hexadecanoyl-[acp]. Hexadecanoyl-[acp] + NAD+ <=> trans-Hexadec-2-enoyl-[acp] + NADH + H+ (R04969, EC 1.3.1.9). Catalysed by enoyl-[acyl-carrier protein] reductase II: BHS01_07405.

Fatty acid biosynthesis, initiation (module M00082, complete in this genome)
(1) Acetyl-CoA <=> Malonyl-CoA. ATP + Acetyl-CoA + HCO3- <=> ADP + Orthophosphate + Malonyl-CoA (R00742, EC 6.4.1.2). Catalysed by acetyl-CoA carboxylase, biotin carboxylase subunit: BHS01_07375; acetyl-CoA carboxylase carboxyl transferase subunit alpha: BHS01_07365; acetyl-CoA carboxylase carboxyl transferase subunit beta: BHS01_07370; acetyl-CoA carboxylase biotin carboxyl carrier protein: BHS01_07385.
(2) Malonyl-CoA => Malonyl-[acyl-carrier protein]. Malonyl-CoA + Acyl-carrier protein <=> CoA + Malonyl-[acyl-carrier protein] (R01626, EC 2.3.1.39). Catalysed by [acyl-carrier-protein] S-malonyltransferase: BHS01_07400.
(3) From the substrate of step 1: Acetyl-CoA => Acetyl-[acyl-carrier protein]. Reaction R01624. No gene is listed for this step.
(4) Acetyl-[acyl-carrier protein] + Malonyl-[acyl-carrier protein] => Acetoacetyl-[acp]. Reaction R04355 (BHS01_07390), as in step 1 of module M00083.
  Alternative to steps 3-4: Acetyl-CoA + Malonyl-[acyl-carrier protein] => Acetoacetyl-[acp]. Acetyl-CoA + Malonyl-[acyl-carrier protein] <=> Acetoacetyl-[acp] + CoA + CO2 (R10707, EC 2.3.1.180). Catalysed by 3-oxoacyl-[acyl-carrier-protein] synthase III: BHS01_07415.

Further reactions
  Hexadecanoic acid => Palmitoyl-CoA. ATP + Hexadecanoic acid + CoA <=> AMP + Palmitoyl-CoA + Diphosphate (R01280, EC 6.2.1.3). Catalysed by long-chain-fatty-acid---CoA ligase: BHS01_08660.
  Acyl-[acyl-carrier protein] + Malonyl-[acyl-carrier protein] => 3-Oxoacyl-[acyl-carrier protein]. Acyl-[acyl-carrier protein] + Malonyl-[acyl-carrier protein] <=> 3-Oxoacyl-[acyl-carrier protein] + CO2 + Acyl-carrier protein (R02768, EC 2.3.1.179). Catalysed by 3-oxoacyl-[acyl-carrier-protein] synthase II: BHS01_07390.
  3-Oxoacyl-[acyl-carrier protein] <=> (3R)-3-Hydroxyacyl-[acyl-carrier protein]. (3R)-3-Hydroxyacyl-[acyl-carrier protein] + NADP+ <=> 3-Oxoacyl-[acyl-carrier protein] + NADPH + H+ (R02767, EC 1.1.1.100). Catalysed by 3-oxoacyl-[acyl-carrier protein] reductase: BHS01_07395, BHS01_09775.
  (3R)-3-Hydroxyacyl-[acyl-carrier protein] <=> trans-2,3-Dehydroacyl-[acyl-carrier protein]. (3R)-3-Hydroxyacyl-[acyl-carrier protein] <=> trans-2,3-Dehydroacyl-[acyl-carrier protein] + H2O (R10208, EC 4.2.1.59). Catalysed by 3-hydroxyacyl-[acyl-carrier-protein] dehydratase: BHS01_07380.
  trans-2,3-Dehydroacyl-[acyl-carrier protein] <=> Acyl-[acyl-carrier protein]. Acyl-[acyl-carrier protein] + NAD+ <=> trans-2,3-Dehydroacyl-[acyl-carrier protein] + NADH + H+ (R01403, EC 1.3.1.9). Catalysed by enoyl-[acyl-carrier protein] reductase II: BHS01_07405.
  Hexadecanoyl-[acp] + Malonyl-[acyl-carrier protein] => 3-Oxostearoyl-[acp]. Hexadecanoyl-[acp] + Malonyl-[acyl-carrier protein] <=> 3-Oxostearoyl-[acp] + Acyl-carrier protein + CO2 (R07762, EC 2.3.1.179). Catalysed by 3-oxoacyl-[acyl-carrier-protein] synthase II: BHS01_07390.
  3-Oxostearoyl-[acp] <=> (3R)-3-Hydroxyoctadecanoyl-[acyl-carrier protein]. 3-Oxostearoyl-[acp] + NADPH + H+ <=> (3R)-3-Hydroxyoctadecanoyl-[acyl-carrier protein] + NADP+ (R07763, EC 1.1.1.100). Catalysed by 3-oxoacyl-[acyl-carrier protein] reductase: BHS01_07395, BHS01_09775.
  (3R)-3-Hydroxyoctadecanoyl-[acyl-carrier protein] <=> (2E)-Octadecenoyl-[acp]. (3R)-3-Hydroxyoctadecanoyl-[acyl-carrier protein] <=> (2E)-Octadecenoyl-[acp] + H2O (R07764, EC 2.3.1.-, 4.2.1.-). Catalysed by 3-hydroxyacyl-[acyl-carrier-protein] dehydratase: BHS01_07380.
  (2E)-Octadecenoyl-[acp] <=> Octadecanoyl-[acyl-carrier protein]. (2E)-Octadecenoyl-[acp] + NADH + H+ <=> Octadecanoyl-[acyl-carrier protein] + NAD+ (R07765, EC 1.3.1.9). Catalysed by enoyl-[acyl-carrier protein] reductase II: BHS01_07405.
  Long-chain fatty acid => Long-chain acyl-CoA. ATP + Long-chain fatty acid + CoA <=> AMP + Diphosphate + Long-chain acyl-CoA (R00390, EC 6.2.1.3). Catalysed by long-chain-fatty-acid---CoA ligase: BHS01_08660.

Other genes on the map
  BHS01_07410: acyl carrier protein [K02078]
  BHS01_00345: acyl carrier protein [K02078]

Modules complete in this genome
  beta-Oxidation, acyl-CoA synthesis (M00086)
  Fatty acid biosynthesis, initiation (M00082)
  Fatty acid biosynthesis, elongation (M00083)
